# Cytoskeleton organisation > microfilament network > actin polymerisation > actin capping protein heterodimer

Organism: Amborella trichopoda
Source: MapMan bin assignment (PLAZA 5.0)

Cytoskeleton organisation > microfilament network > actin polymerisation > actin capping protein heterodimer > component alpha (1):
ATR0796G081

Cytoskeleton organisation > microfilament network > actin polymerisation > actin capping protein heterodimer > component beta (1):
ATR0564G028

Identifier: 20.2.2.7
Parent bin: Cytoskeleton organisation > microfilament network > actin polymerisation
Child terms with annotated genes: Cytoskeleton organisation > microfilament network > actin polymerisation > actin capping protein heterodimer > component alpha (1); Cytoskeleton organisation > microfilament network > actin polymerisation > actin capping protein heterodimer > component beta (1)
